A KEGG organism pathway
Organism: Cytobacillus kochii (Prokaryotes > Bacteria > Bacilli > Cytobacillus)
Genes are placed on KEGG's reference pathway by orthology. The organism may not use every step.

Genes
CKF48_13485: undecaprenyl-phosphate alpha-N-acetylglucosaminyl 1-phosphate transferase [K02851; EC 2.7.8.33, 2.7.8.35]
cysE (CKF48_10245): serine O-acetyltransferase [K00640; EC 2.3.1.30]

This pathway is Exopolysaccharide biosynthesis - Cytobacillus kochii.
KEGG pathway bko00543
Class: Metabolism > Glycan biosynthesis and metabolism
